# Valine, leucine and isoleucine degradation - Grimontia hollisae
KEGG pathway gho00280
Organism: Grimontia hollisae (Prokaryotes > Bacteria > other Gammaproteobacteria > Grimontia)
The steps and any description are KEGG's general ones. This genome's genes are matched to them by orthology.
Class: Metabolism > Amino acid metabolism

Reactions
- L-Leucine <=> 4-Methyl-2-oxopentanoate. L-Leucine + 2-Oxoglutarate <=> 4-Methyl-2-oxopentanoate + L-Glutamate (R01090, EC 2.6.1.42). Catalysed by branched-chain amino acid aminotransferase: AL542_09770.
- Enzyme N6-(dihydrolipoyl)lysine => Enzyme N6-(lipoyl)lysine. Enzyme N6-(dihydrolipoyl)lysine + NAD+ <=> Enzyme N6-(lipoyl)lysine + NADH + H+ (R07618, EC 1.8.1.4). Catalysed by dihydrolipoyl dehydrogenase: lpdA (AL542_07350), AL542_08420.
- 2-Methylbut-2-enoyl-CoA => (2S,3S)-3-Hydroxy-2-methylbutanoyl-CoA. (2S,3S)-3-Hydroxy-2-methylbutanoyl-CoA <=> 2-Methylbut-2-enoyl-CoA + H2O (R04204, EC 4.2.1.17). Catalysed by 3-hydroxyacyl-CoA dehydrogenase / enoyl-CoA hydratase / 3-hydroxybutyryl-CoA epimerase: fadJ (AL542_05195); 3-hydroxyacyl-CoA dehydrogenase / enoyl-CoA hydratase / 3-hydroxybutyryl-CoA epimerase / enoyl-CoA isomerase: fadB (AL542_09495).
- (2S,3S)-3-Hydroxy-2-methylbutanoyl-CoA <=> 2-Methylacetoacetyl-CoA. (2S,3S)-3-Hydroxy-2-methylbutanoyl-CoA + NAD+ <=> 2-Methylacetoacetyl-CoA + NADH + H+ (R04203, EC 1.1.1.35). Catalysed by 3-hydroxyacyl-CoA dehydrogenase / enoyl-CoA hydratase / 3-hydroxybutyryl-CoA epimerase: fadJ; 3-hydroxyacyl-CoA dehydrogenase / enoyl-CoA hydratase / 3-hydroxybutyryl-CoA epimerase / enoyl-CoA isomerase: fadB.
- 2-Methylacetoacetyl-CoA => Propanoyl-CoA + Acetyl-CoA. Propanoyl-CoA + Acetyl-CoA <=> CoA + 2-Methylacetoacetyl-CoA (R00927, EC 2.3.1.16). Catalysed by acetyl-CoA acyltransferase: fadA (AL542_09500), fadI (AL542_05200).
- Acetyl-CoA <=> Acetoacetyl-CoA. 2 Acetyl-CoA <=> CoA + Acetoacetyl-CoA (R00238, EC 2.3.1.16, 2.3.1.9). Catalysed by acetyl-CoA C-acetyltransferase: AL542_06220; acetyl-CoA acyltransferase: fadA, fadI.
- 2-Methylprop-2-enoyl-CoA => (S)-3-Hydroxyisobutyryl-CoA. 2-Methylprop-2-enoyl-CoA + H2O <=> (S)-3-Hydroxyisobutyryl-CoA (R04224, EC 4.2.1.17). Catalysed by 3-hydroxyacyl-CoA dehydrogenase / enoyl-CoA hydratase / 3-hydroxybutyryl-CoA epimerase: fadJ; 3-hydroxyacyl-CoA dehydrogenase / enoyl-CoA hydratase / 3-hydroxybutyryl-CoA epimerase / enoyl-CoA isomerase: fadB.
- (S)-3-Hydroxyisobutyrate <=> (S)-Methylmalonate semialdehyde. (S)-3-Hydroxyisobutyrate + NAD+ <=> (S)-Methylmalonate semialdehyde + NADH + H+ (R05066, EC 1.1.1.31). Catalysed by 3-hydroxyisobutyrate dehydrogenase: AL542_16490, AL542_00870.
- 3-Methylcrotonyl-CoA <=> 3-Hydroxyisovaleryl-CoA. 3-Hydroxyisovaleryl-CoA <=> 3-Methylcrotonyl-CoA + H2O (R04137, EC 4.2.1.17). Catalysed by 3-hydroxyacyl-CoA dehydrogenase / enoyl-CoA hydratase / 3-hydroxybutyryl-CoA epimerase: fadJ; 3-hydroxyacyl-CoA dehydrogenase / enoyl-CoA hydratase / 3-hydroxybutyryl-CoA epimerase / enoyl-CoA isomerase: fadB.
- Acetoacetate => Acetoacetyl-CoA. ATP + Acetoacetate + CoA <=> AMP + Diphosphate + Acetoacetyl-CoA (R01357, EC 6.2.1.16). Catalysed by acetoacetyl-CoA synthetase: AL542_10985.
- L-Valine <=> 3-Methyl-2-oxobutanoic acid. L-Valine + 2-Oxoglutarate <=> 3-Methyl-2-oxobutanoic acid + L-Glutamate (R01214, EC 2.6.1.42). Catalysed by branched-chain amino acid aminotransferase: AL542_09770.
- 2-Methyl-3-oxopropanoate => Propanoyl-CoA. 2-Methyl-3-oxopropanoate + CoA + NAD+ <=> Propanoyl-CoA + CO2 + NADH + H+ (R00922, EC 1.2.1.27). Catalysed by malonate-semialdehyde dehydrogenase (acetylating) / methylmalonate-semialdehyde dehydrogenase: mmsA (AL542_01030).
- L-Isoleucine <=> (S)-3-Methyl-2-oxopentanoic acid. L-Isoleucine + 2-Oxoglutarate <=> (S)-3-Methyl-2-oxopentanoic acid + L-Glutamate (R02199, EC 2.6.1.42). Catalysed by branched-chain amino acid aminotransferase: AL542_09770.
- L-3-Aminoisobutanoate <=> (S)-Methylmalonate semialdehyde. L-3-Aminoisobutanoate + 2-Oxoglutarate <=> (S)-Methylmalonate semialdehyde + L-Glutamate (R04188, EC 2.6.1.22). Catalysed by 4-aminobutyrate aminotransferase / (S)-3-amino-2-methylpropionate transaminase / 5-aminovalerate transaminase: gabT (AL542_03415).
